Peptidyl-diphthamide biosynthesis in Adineta steineri

Class: Protein modification. Proteins placed by automatic annotation (unreviewed entries).

Member: diphthine--ammonia ligase (EC 6.3.1.14). Genes: QVE165_LOCUS13988 (A0A814HE06), QVE165_LOCUS63357 (A0A815X3M5)
  diphthine-[translation elongation factor 2] + NH4(+) + ATP = diphthamide-[translation elongation factor 2] + AMP + diphosphate + H(+) [RHEA:19753]
Member: 2-(3-amino-3-carboxypropyl)histidine synthase (EC 2.5.1.108). Genes: QVE165_LOCUS28786 (A0A814JVJ4)
  L-histidyl-[translation elongation factor 2] + S-adenosyl-L-methionine = 2-[(3S)-amino-3-carboxypropyl]-L-histidyl-[translation elongation factor 2] + S-methyl-5'-thioadenosine + H(+) [RHEA:36783]
Member: diphthine methyl ester synthase (EC 2.1.1.314). Genes: QVE165_LOCUS57612 (A0A815PYZ7), QVE165_LOCUS57699 (A0A815XZH5)
  2-[(3S)-amino-3-carboxypropyl]-L-histidyl-[translation elongation factor 2] + 4 S-adenosyl-L-methionine = diphthine methyl ester-[translation elongation factor 2] + 4 S-adenosyl-L-homocysteine + 3 H(+) [RHEA:42652]
Other members. Genes: QVE165_LOCUS60684 (A0A816EG74)
